# RNA processing > RNA surveillance

Organism: Coffea canephora
Source: MapMan bin assignment (PLAZA 5.0)

RNA processing > RNA surveillance > exosome complex (30):
- Cc07_g12000
- Cc07_g20870
- Cc00_g10130
- Cc04_g10640
- Cc10_g16020
- Cc05_g12110
- Cc09_g03050
- Cc02_g30130
- Cc10_g13690
- Cc05_g04580
- Cc06_g17310
- Cc07_g01800
- Cc01_g10930
- Cc07_g05010
- Cc00_g18100
- Cc10_g13970
- Cc04_g07010
- Cc01_g13740
- Cc00_g33640
- Cc10_g00090
- Cc04_g13300
- Cc02_g38930
- Cc02_g23550
- Cc08_g09460
- Cc00_g25260
- Cc00_g00180
- Cc00_g20190
- Cc06_g17110
- Cc04_g13970
- Cc05_g07800

RNA processing > RNA surveillance > mRNA deadenylation-dependent decay (23):
Cc09_g02530 Cc11_g10750 Cc10_g11030 Cc05_g15500 Cc06_g21440 Cc06_g06200 Cc01_g06920 Cc05_g00170 Cc01_g12100 Cc05_g14990 Cc10_g07240 Cc08_g14400 Cc02_g11340 Cc01_g08640 Cc02_g31410 Cc02_g24610 Cc06_g15610 Cc02_g37730 Cc05_g16020 Cc06_g06320 Cc08_g14100 Cc01_g11820 Cc01_g08840

RNA processing > RNA surveillance > non-canonical RNA decapping and decay (2):
- Cc08_g11170
- Cc10_g01840

Identifier: 16.4
Parent bin: RNA processing
Child terms with annotated genes: RNA processing > RNA surveillance > exosome complex (30); RNA processing > RNA surveillance > mRNA deadenylation-dependent decay (23); RNA processing > RNA surveillance > non-canonical RNA decapping and decay (2)
